MapMan bin: DNA damage response > mismatch repair (MMR) > MSH2-x mismatch repair heterodimer components
Species: Marchantia polymorpha
Database: MapMan bin assignment (MapMan store resource 538)
Identifier: 14.7.1
Parent bin: DNA damage response > mismatch repair (MMR)
Child terms with annotated genes: DNA damage response > mismatch repair (MMR) > MSH2-x mismatch repair heterodimer components > component MSH2 (1); DNA damage response > mismatch repair (MMR) > MSH2-x mismatch repair heterodimer components > component MSH3 (1); DNA damage response > mismatch repair (MMR) > MSH2-x mismatch repair heterodimer components > component MSH6 (1); DNA damage response > mismatch repair (MMR) > MSH2-x mismatch repair heterodimer components > component MSH7 (1)

DNA damage response > mismatch repair (MMR) > MSH2-x mismatch repair heterodimer components > component MSH2 (1):
- mapoly0120s0004

DNA damage response > mismatch repair (MMR) > MSH2-x mismatch repair heterodimer components > component MSH3 (1):
- mapoly0043s0063

DNA damage response > mismatch repair (MMR) > MSH2-x mismatch repair heterodimer components > component MSH6 (1):
mapoly0042s0086

DNA damage response > mismatch repair (MMR) > MSH2-x mismatch repair heterodimer components > component MSH7 (1):
- mapoly0051s0023
